# Photosynthesis > photophosphorylation > ATP synthase complex > membrane CF0 subcomplex > subunit b

Organism: Triticum aestivum
Source: MapMan bin assignment (PLAZA 5.0)

Genes assigned to this bin (2):
- TraesCS1B03G1090000
- TraesCS4D03G0073100

Identifier: 1.1.9.1.2
Parent bin: Photosynthesis > photophosphorylation > ATP synthase complex > membrane CF0 subcomplex
